Polyamine metabolism > polyamine degradation
Trifolium pratense, MapMan bin assignment (PLAZA 5.0)

Identifier: 8.5
Parent bin: Polyamine metabolism
Child terms with annotated genes: Polyamine metabolism > polyamine degradation > copper-containing amine oxidase (CuAO) (7); Polyamine metabolism > polyamine degradation > FAD-dependent polyamine oxidase activities (5)

Polyamine metabolism > polyamine degradation > copper-containing amine oxidase (CuAO) (7):
TPR.G14900, TPR.G18410, TPR.G28338, TPR.G29037, TPR.G29657, TPR.G40177, TPR.G5484

Polyamine metabolism > polyamine degradation > FAD-dependent polyamine oxidase activities (5):
TPR.G22789 TPR.G27541 TPR.G28381 TPR.G37363 TPR.G8774
